13-LOX and 13-HPL pathway

Organism: Beta vulgaris
Source: Plant Reactome R-BVU-1119618; GO: lipoxygenase pathway (GO:0019372)

Inferred computationally, by protein orthology, from the curated rice pathway; names of forms and residue numbers follow that pathway's proteins.

Parent pathway: Secondary metabolism

Steps (the source gives no order):

Step 1: Lipoxygenase
LINA + O2 -> 13-HPOD
Location: cytosol
Where:
  LINA = linoleic acid
  13-HPOD = 13(S)-HPODE

Step 2: O2+linolenate->13-HPOT
ALA + O2 -> 13-HPOT
Location: cytosol
Catalysed by: Linoleate 13S-lipoxygenase., linoleate 13S-lipoxygenase activity (EC 1.13.11.12)
Where:
  ALA = alpha-linolenic acid
  13-HPOT = (9Z,11E,13S,15Z)-13-hydroperoxyoctadeca-9,11,15-trienoic acid
  Linoleate 13S-lipoxygenase. = any of LOC104899745, Homologues of lipoxygenase (LOC_OS02G10120.1)
  Homologues of lipoxygenase (LOC_OS02G10120.1) = any of LOC104889933, LOC104889934, BVRB_8g196630, LOC104894250, LOC104890263
Follows, from another pathway: a phosphatidylcholine+H2O->a 1-acyl-2-lyso-glycerophosphocholine+linolenate (in Jasmonic acid biosynthesis)

Genes (6): BVRB_8g196630, LOC104889933, LOC104889934, LOC104890263, LOC104894250, LOC104899745